Cysteine Metabolism in Roseobacter litoralis Och 149
Subsystem of EMBL GEMs Roseobacter litoralis Och 149, a genome-scale metabolic model of Roseobacter litoralis Och 149. It holds 12 reactions and 21 genes.
The model file names no subsystems; reactions are grouped by the subsystem or pathway that their identifiers have in BiGG, VMH, KEGG or MetaCyc, so a group may be only a fragment of its pathway.

1. Alanyl aminopeptidase (cys-gly), EC 3.4.13.18
   Cys-Gly + H2O → L-Cysteine + Glycine  (cytosol)
   Genes: WP_013962240.1 or WP_013962433.1 or WP_013964047.1

2. Cysteine synthase  Thiosulfate, EC 2.5.1.47, 2.5.1.49, 4.2.99.8
   O-Acetyl-L-serine + Reduced thioredoxin + Thiosulfate ⇌ Acetate + L-Cysteine + H+ + Sulfite + Oxidized thioredoxin  (cytosol)
   Genes: WP_013961430.1

3. Cysteine Desulfhydrase, EC 4.4.1.8
   L-Cysteine + H2O → Hydrogen sulfide + Ammonium + Pyruvate  (cytosol)
   Genes: WP_013960712.1 or WP_013961835.1

4. Cysteine synthase, EC 2.5.1.65
   O-Acetyl-L-serine + Hydrogen sulfide → Acetate + L-Cysteine + H+  (cytosol)
   Genes: WP_013960743.1 or WP_013961430.1 or WP_013962125.1 or WP_013962757.1

5. Cysteine synthase, EC 2.5.1.47, 2.5.1.65
   O-Acetyl-L-serine + Hydrogen sulfide → Acetate + L-Cysteine  (cytosol)
   Genes: WP_013961430.1

6. Sulfate adenyltransferase, EC 2.7.7.4
   ATP + GTP + H2O + Sulfate → Adenosine 5'-phosphosulfate + GDP + Phosphate + Diphosphate  (cytosol)
   Genes: WP_013960398.1

7. Adenylyl-sulfate kinase, EC 2.7.1.25
   Adenosine 5'-phosphosulfate + ATP → ADP + H+ + 3'-Phosphoadenylyl sulfate  (cytosol)
   Genes: WP_013960579.1

8. Phosphoadenylyl-sulfate reductase (thioredoxin), EC 1.8.4.8
   3'-Phosphoadenylyl sulfate + Reduced thioredoxin → 2 H+ + Adenosine 3',5'-bisphosphate + Sulfite + Oxidized thioredoxin  (cytosol)
   Genes: WP_013961394.1 or WP_013963713.1 or WP_013963927.1

9. 3',5'-bisphosphate nucleotidase, EC 3.1.3.7
   H2O + Adenosine 3',5'-bisphosphate → AMP + Phosphate  (cytosol)
   Genes: WP_013963116.1 or WP_013963996.1 or WP_013964069.1

10. Phosphoadenylyl-sulfate reductase (glutaredoxin), EC 1.8.4.8
   Glutaredoxin (reduced) + 3'-Phosphoadenylyl sulfate → Glutaredoxin (oxidized) + 2 H+ + Adenosine 3',5'-bisphosphate + Sulfite  (cytosol)
   Genes: WP_013960758.1

11. Serine O-acetyltransferase, EC 2.3.1.30
   Acetyl-CoA + L-Serine ⇌ O-Acetyl-L-serine + CoA  (cytosol)
   Genes: WP_013961351.1 or WP_013964174.1

12. O-acetyl-L-serine sulfhydrylase, EC 2.5.1.47
   O-Acetyl-L-serine + Thiosulfate → Acetate + S-Sulfo-L-cysteine  (cytosol)
   Genes: WP_013961430.1 or WP_044025776.1

Genes: WP_013960579.1, WP_013961430.1, WP_013962240.1, WP_013962433.1, WP_013964047.1, WP_013963116.1, WP_013963996.1, WP_013964069.1, WP_013960712.1, WP_013961835.1, WP_013960743.1, WP_013962125.1, WP_013962757.1, WP_013961394.1, WP_013963713.1, WP_013963927.1, WP_013960758.1, WP_013960398.1, WP_013961351.1, WP_013964174.1, WP_044025776.1